Organism: Chondrus crispus
Source: MapMan bin assignment (Mercator4 X4, Ensembl Plants 39)

Genes assigned to this bin (2):
- CHC_T00008446001 (Lipid phosphate phosphohydrolase)
- CHC_T00009530001 (phosphatidic acid phosphatase)

MapMan bin: Lipid metabolism > glycerolipid synthesis > phosphatidic acid > lipid phosphate phosphatase
Identifier: 5.2.1.6
Parent bin: Lipid metabolism > glycerolipid synthesis > phosphatidic acid
